Organism: Oropetium thomaeum
Source: MapMan bin assignment (PLAZA 5.0)

Genes assigned to this bin (2):
- Ot_Chr4_g07407
- Ot_Chr7_g22491

MapMan bin: Protein modification > phosphorylation > TKL protein kinase superfamily > protein kinase (LRR-XIV)
Identifier: 18.4.1.14
Parent bin: Protein modification > phosphorylation > TKL protein kinase superfamily
